# Glutathione metabolism - Priestia aryabhattai
KEGG pathway parh00480
Organism: Priestia aryabhattai (Prokaryotes > Bacteria > Bacilli > Priestia)
The steps and any description are KEGG's general ones. This genome's genes are matched to them by orthology.
Only part of this genome's gene assignments is listed here.
Class: Metabolism > Metabolism of other amino acids

Reactions:
- gamma-L-Glutamyl-L-cysteine => Glutathione. ATP + gamma-L-Glutamyl-L-cysteine + Glycine <=> ADP + Orthophosphate + Glutathione (R00497, EC 6.3.2.3). Catalysed by glutathione synthase: gshB (I5S86_03245).
- 5-Oxoproline => L-Glutamate. ATP + 5-Oxoproline + 2 H2O <=> ADP + Orthophosphate + L-Glutamate (R00251, EC 3.5.2.9). Catalysed by 5-oxoprolinase (ATP-hydrolysing) subunit B: pxpB (I5S86_22130).
- NADPH + Glutathione disulfide => NADP+ + Glutathione. 2 Glutathione + NADP+ <=> Glutathione disulfide + NADPH + H+ (R00115, EC 1.8.1.7). Catalysed by glutathione reductase (NADPH): gorA (I5S86_17595).
- Glutathione => Glutathione disulfide. Hydrogen peroxide + 2 Glutathione <=> Glutathione disulfide + 2 H2O (R00274, EC 1.11.1.9). Catalysed by glutathione peroxidase: I5S86_24735.
- Glutathione => Cys-Gly + L-Glutamate. Glutathione + H2O <=> Cys-Gly + L-Glutamate (R00494, EC 3.4.19.13). Catalysed by gamma-glutamyltranspeptidase / glutathione hydrolase: ggt (I5S86_04815), ggt (I5S86_16890).
- Cys-Gly => Glycine + L-Cysteine. Cys-Gly + H2O <=> L-Cysteine + Glycine (R00899, EC 3.4.11.2). Catalysed by aminopeptidase N: pepN (I5S86_08815).
- Glutathione + L-Amino acid => (5-L-Glutamyl)-L-amino acid + Cys-Gly. Glutathione + L-Amino acid <=> Cys-Gly + (5-L-Glutamyl)-L-amino acid (R01262, EC 2.3.2.2). Catalysed by gamma-glutamyltranspeptidase / glutathione hydrolase: ggt.
- R-S-Glutathione => R-S-Cysteinylglycine + L-Glutamate. R-S-Glutathione + H2O <=> R-S-Cysteinylglycine + L-Glutamate (R03916, EC 2.3.2.2). Catalysed by gamma-glutamyltranspeptidase / glutathione hydrolase: ggt.
- R-S-Cysteinylglycine => S-Substituted L-cysteine + Glycine. R-S-Cysteinylglycine + H2O <=> S-Substituted L-cysteine + Glycine (R04951, EC 3.4.11.2). Catalysed by aminopeptidase N: pepN.
- Glutathione <=> Cys-Gly + 5-Oxoproline (R11861, EC 4.3.2.7). Catalysed by glutathione-specific gamma-glutamylcyclotransferase: I5S86_27940.
- NADP+ => NADPH. Isocitrate + NADP+ <=> 2-Oxoglutarate + CO2 + NADPH + H+ (R00267, EC 1.1.1.42). Catalysed by isocitrate dehydrogenase: icd (I5S86_19875), I5S86_19880.
- NADP+ => NADPH. 6-Phospho-D-gluconate + NADP+ <=> D-Ribulose 5-phosphate + CO2 + NADPH + H+ (R01528, EC 1.1.1.44). Catalysed by 6-phosphogluconate dehydrogenase: gnd (I5S86_10055).
- NADP+ => NADPH. beta-D-Glucose 6-phosphate + NADP+ <=> D-Glucono-1,5-lactone 6-phosphate + NADPH + H+ (R02736, EC 1.1.1.363, 1.1.1.49). Catalysed by glucose-6-phosphate 1-dehydrogenase: I5S86_00390, I5S86_10060, zwf (I5S86_23715).
